Organism: Aeribacillus pallidus. Proteins placed by automatic annotation (unreviewed entries).

Sub-pathway: D-fructose 6-phosphate from N-acetylneuraminate
Step 5 of 5: glucosamine-6-phosphate deaminase (EC 3.5.99.6). Genes: nagB (AZI98_13395, A0A165WY64)
  alpha-D-glucosamine 6-phosphate + H2O = beta-D-fructose 6-phosphate + NH4(+) [RHEA:12172]

Pathway: N-acetylneuraminate degradation (amino-sugar metabolism) in Aeribacillus pallidus.
